L-arabinan degradation in Coprinopsis marcescibilis

Class: Glycan metabolism. Proteins placed by automatic annotation (unreviewed entries).

Other members. Genes: FA15DRAFT_674865 (A0A5C3KFS9), FA15DRAFT_596255 (A0A5C3L2H2)
